A KEGG organism pathway
Organism: Rhincodon typus (whale shark) (Eukaryotes > Animals > other Vertebrates > Cartilaginous fishes)
Genes are placed on KEGG's reference pathway by orthology. The organism may not use every step.

[Genes]
tyro3 (109921399): TYRO3 protein tyrosine kinase 3 [K05116; EC 2.7.10.1]
109933327: hepatic lectin-like isoform X1 [K06563]
109926901: prohibitin 1 [K17080]
109919809: matrix remodeling-associated protein 8 isoform X1 [K24402]

Name of this pathway: Virion - Flavivirus and Alphavirus - Rhincodon typus (whale shark)
KEGG pathway rtp03264
Class: Genetic Information Processing > Information processing in viruses
